FoF1-type ATP synthase in Janibacter indicus YFY001

Genome GCF_001889125.1 (Actinomycetota); 8 of 12 orthologous groups present.

- AtpA, FoF1-type ATP synthase, alpha subunit (COG0056; EC 7.1.2.2): ASJ30_RS04300 (WP_072624002.1, 545 aa)
- AtpD, FoF1-type ATP synthase, beta subunit (COG0055; EC 7.1.2.2): ASJ30_RS04310 (WP_072624004.1, 484 aa)
- AtpG, FoF1-type ATP synthase, gamma subunit (COG0224; EC 7.1.2.2): ASJ30_RS04305 (WP_072624003.1, 299 aa)
- AtpH, FoF1-type ATP synthase, delta subunit (COG0712; EC 7.1.2.2): ASJ30_RS04295 (WP_072624001.1, 269 aa)
- AtpC, FoF1-type ATP synthase, epsilon subunit (COG0355; EC 7.1.2.2): ASJ30_RS04325 (WP_072624007.1, 89 aa)
- AtpB, FoF1-type ATP synthase, membrane subunit a (COG0356; EC 7.1.2.2): ASJ30_RS04280 (WP_072623999.1, 269 aa)
- AtpF, FoF1-type ATP synthase, membrane subunit b or b' (COG0711; EC 7.1.2.2): ASJ30_RS04290 (WP_236953433.1, 216 aa)
- AtpE, FoF1-type ATP synthase, membrane subunit c/Archaeal/vacuolar-type H+-ATPase, subunit K (COG0636; EC 7.1.2.2): ASJ30_RS04285 (WP_174522284.1, 69 aa)
Not found in this genome: AtpI (COG3312), AtpZ (COG5336), Atp1 (COG5756), AtpR (COG5757)
